Organism: Botryotinia convoluta. Proteins placed by automatic annotation (unreviewed entries).

Sub-pathway: dimethylallyl diphosphate from isopentenyl diphosphate
Step 1 of 1: isopentenyl-diphosphate Delta-isomerase (EC 5.3.3.2). Genes: BCON_0030g00470 (A0A4Z1IHG1)
  isopentenyl diphosphate = dimethylallyl diphosphate [RHEA:23284]

Pathway: dimethylallyl diphosphate biosynthesis (isoprenoid biosynthesis) in Botryotinia convoluta.
